Organism: Adineta ricciae. Proteins placed by automatic annotation (unreviewed entries).

Sub-pathway: dUMP from dCTP (dUTP route)
Step 2 of 2: dUTP diphosphatase (EC 3.6.1.23). Genes: XAT740_LOCUS38105 (A0A814ZCL4), XAT740_LOCUS47945 (A0A815D691), XAT740_LOCUS32933 (A0A815JEC5)
  dUTP + H2O = dUMP + diphosphate + H(+) [RHEA:10248]

Pathway: dUMP biosynthesis (pyrimidine metabolism) in Adineta ricciae.
